Glutamate biosynthesis V

Organism: Oryza glumaepatula
Source: Plant Reactome R-OGU-1119420; GO: L-glutamate biosynthetic process (GO:0097054)

Inferred computationally, by protein orthology, from the curated rice pathway; names of forms and residue numbers follow that pathway's proteins.

Parent pathway: Amino acid biosynthesis

Steps:

(1) L-glutamine+2-oxaloglutarate+ 2 reduced ferredoxins->2 L-glutamate+2 oxidized ferredoxins
2 a reduced ferredoxin + L-Gln + 2OG -> 2 L-Glu + 2 an oxidized ferredoxin
Location: plastid stroma
Enzyme or catalyst: OGLUM07G25040, glutamate synthase (ferredoxin) activity (EC 1.4.7.1)
Where:
  L-Gln = L-glutamine zwitterion
  2OG = 2-oxoglutarate(2-)
  L-Glu = L-glutamate(1-)
Follows, from another pathway: Formation of L-Gln from L-Glu in cytosol (in Glutamine biosynthesis I)

Genes (1): OGLUM07G25040